Organism: Photobacterium jeanii. Proteins placed by automatic annotation (unreviewed entries).

Sub-pathway: XMP from IMP
Step 1 of 1: IMP dehydrogenase (EC 1.1.1.205). Genes: guaB (A3K86_12035, A0A178KAE8)
  IMP + NAD(+) + H2O = XMP + NADH + H(+) [RHEA:11708]

Pathway: XMP biosynthesis via de novo pathway (purine metabolism) in Photobacterium jeanii.
